Organism: Segatella buccae ATCC 33574. Proteins placed by automatic annotation (unreviewed entries).

Sub-pathway: 7,8-dihydroneopterin triphosphate from GTP
Step 1 of 1: GTP cyclohydrolase I (EC 3.5.4.16). Genes: folE (HMPREF6485_0072, E6K387)
  GTP + H2O = 7,8-dihydroneopterin 3'-triphosphate + formate + H(+) [RHEA:17473]

Pathway: 7,8-dihydroneopterin triphosphate biosynthesis (cofactor biosynthesis) in Segatella buccae ATCC 33574.
